EMBL GEMs Lysobacter antibioticus ATCC 29479: Alanine and Aspartate Metabolism
Organism: Lysobacter antibioticus ATCC 29479
7 reactions and 11 genes.
The model file names no subsystems; reactions are grouped by the subsystem or pathway that their identifiers have in BiGG, VMH, KEGG or MetaCyc, so a group may be only a fragment of its pathway.

1. Alanine racemase, EC 5.1.1.1
   L-Alanine ⇌ D-Alanine  (cytosol)
   Genes: WP_057917938.1

2. D-Amino acid dehydrogenase, EC 1.4.99.1
   D-Alanine + FAD + H2O → FADH2 + Ammonium + Pyruvate  (cytosol)
   Genes: WP_057970834.1

3. L-alanine transaminase, EC 2.6.1.2
   2-Oxoglutarate + L-Alanine ⇌ L-Glutamate + Pyruvate  (cytosol)
   Genes: WP_057918932.1 or WP_057971632.1

4. Aspartate transaminase, EC 2.6.1.1
   2-Oxoglutarate + L-Aspartate ⇌ L-Glutamate + Oxaloacetate  (cytosol)
   Genes: WP_057917811.1 or WP_057918932.1 or WP_057971578.1 or WP_057971632.1 or WP_057972061.1

5. L-asparaginase, EC 3.5.1.38
   L-Asparagine + H2O → L-Aspartate + Ammonium  (periplasm)
   Genes: WP_031373731.1

6. L-asparaginase, EC 3.5.1.38
   L-Asparagine + H2O → L-Aspartate + Ammonium  (cytosol)
   Genes: WP_031373731.1 or WP_082638763.1

7. Asparagine synthase (glutamine-hydrolysing), EC 6.3.5.4
   L-Aspartate + ATP + L-Glutamine + H2O → AMP + L-Asparagine + L-Glutamate + H+ + Diphosphate  (cytosol)
   Genes: WP_057971157.1 or WP_057971191.1

Genes: WP_057917938.1, WP_057918932.1, WP_057971632.1, WP_031373731.1, WP_082638763.1, WP_057971157.1, WP_057971191.1, WP_057917811.1, WP_057971578.1, WP_057972061.1, WP_057970834.1